Pathway: Sulfur metabolism - Clostridium tetani 12124569
KEGG pathway ctet00920
Organism: Clostridium tetani 12124569 (Prokaryotes > Bacteria > Clostridia > Clostridium)
Genes are placed on KEGG's reference pathway by orthology. The organism may not use every step.
Class: Metabolism > Energy metabolism

[Cysteine biosynthesis, serine => cysteine (module M00021, complete in this genome)]
(1) L-Serine => O-Acetyl-L-serine. L-Serine + Acetyl-CoA <=> O-Acetyl-L-serine + CoA (R00586, EC 2.3.1.30). Catalysed by serine O-acetyltransferase: BN906_00374.
(2) O-Acetyl-L-serine + Hydrogen sulfide => L-Cysteine. O-Acetyl-L-serine + Hydrogen sulfide <=> L-Cysteine + Acetate (R00897, EC 2.5.1.47). Catalysed by cysteine synthase: BN906_01450.

[Further reactions]
* Sulfite <=> Hydrogen sulfide. Hydrogen sulfide + 3 NADP+ + 3 H2O <=> Sulfite + 3 NADPH + 3 H+ (R00858, EC 1.8.1.2). Catalysed by anaerobic sulfite reductase subunit C: BN906_02727; anaerobic sulfite reductase subunit A: BN906_02729; anaerobic sulfite reductase subunit B: BN906_02728.
* 3'-Phosphoadenylyl sulfate => Adenylyl sulfate. 3'-Phosphoadenylyl sulfate + H2O <=> Adenylyl sulfate + Orthophosphate (R00508, EC 3.1.3.7). Catalysed by bifunctional oligoribonuclease and PAP phosphatase NrnA: mgpA (BN906_01374).
* Sulfite <=> Hydrogen sulfide. Sulfite + 3 NADH + 3 H+ <=> Hydrogen sulfide + 3 NAD+ + 3 H2O (R10146). Catalysed by anaerobic sulfite reductase subunit C: BN906_02727; anaerobic sulfite reductase subunit A: BN906_02729; anaerobic sulfite reductase subunit B: BN906_02728.
* L-Homoserine => O-Succinyl-L-homoserine. Succinyl-CoA + L-Homoserine <=> CoA + O-Succinyl-L-homoserine (R01777, EC 2.3.1.46). Catalysed by homoserine O-succinyltransferase/O-acetyltransferase: BN906_01224.

[Other genes on the map]
* BN906_01517: taurine-binding periplasmic protein precursor [K15551]
* tauC (BN906_01516): taurine transport system permease protein tauC [K15552]
* tauB (BN906_01518): taurine transport ATP-binding protein tauB [K10831; EC 7.6.2.7]

[Modules complete in this genome]
* Cysteine biosynthesis, serine => cysteine (M00021)
